One carbon pool by folate - Chitinibacter mangrovi
KEGG pathway cmav00670
Organism: Chitinibacter mangrovi (Prokaryotes > Bacteria > Betaproteobacteria > Chitinibacter)
Genes are placed on KEGG's reference pathway by orthology. The organism may not use every step.
Only part of this genome's gene assignments is listed here.
Class: Metabolism > Metabolism of cofactors and vitamins

C1-unit interconversion, prokaryotes (module M00140, partly present)
(1) Tetrahydrofolate <=> 5,10-Methylenetetrahydrofolate. 5,10-Methylenetetrahydrofolate + Glycine + H2O <=> Tetrahydrofolate + L-Serine (R00945, EC 2.1.2.1). Catalysed by glycine hydroxymethyltransferase: glyA (ABHF33_16505).
(2) 5,10-Methylenetetrahydrofolate <=> 5,10-Methenyltetrahydrofolate. 5,10-Methylenetetrahydrofolate + NADP+ <=> 5,10-Methenyltetrahydrofolate + NADPH (R01220, EC 1.5.1.5). Catalysed by methylenetetrahydrofolate dehydrogenase (NADP+) / methenyltetrahydrofolate cyclohydrolase: folD (ABHF33_04620).
(3) 5,10-Methenyltetrahydrofolate <=> 10-Formyltetrahydrofolate. 5,10-Methenyltetrahydrofolate + H2O <=> 10-Formyltetrahydrofolate + H+ (R01655, EC 3.5.4.9). Catalysed by methylenetetrahydrofolate dehydrogenase (NADP+) / methenyltetrahydrofolate cyclohydrolase: folD.
(4) 10-Formyltetrahydrofolate <=> Tetrahydrofolate. Reaction R00943.

Methionine degradation (module M00035, partly present)
(1) L-Methionine => S-Adenosyl-L-methionine. Orthophosphate + Diphosphate + S-Adenosyl-L-methionine <=> ATP + L-Methionine + H2O (R00177, EC 2.5.1.6). Catalysed by S-adenosylmethionine synthetase: metK (ABHF33_09620).
(2) S-Adenosyl-L-methionine => S-Adenosyl-L-homocysteine. Reaction R04858.
(3) S-Adenosyl-L-homocysteine => L-Homocysteine. S-Adenosyl-L-homocysteine + H2O <=> Adenosine + L-Homocysteine (R00192, EC 3.13.2.1). Catalysed by adenosylhomocysteinase: ahcY (ABHF33_09635).
(4) L-Serine + L-Homocysteine => L-Cystathionine. Reaction R01290.

Further reactions
* 5-Methyltetrahydrofolate <=> Tetrahydrofolate. 5-Methyltetrahydrofolate + L-Homocysteine <=> Tetrahydrofolate + L-Methionine (R00946, EC 2.1.1.13). Catalysed by 5-methyltetrahydrofolate--homocysteine methyltransferase: metH (ABHF33_07675).
* Tetrahydrofolate <=> 5,10-Methylenetetrahydrofolate. [Protein]-S8-aminomethyldihydrolipoyllysine + Tetrahydrofolate <=> Dihydrolipoylprotein + 5,10-Methylenetetrahydrofolate + Ammonia (R04125, EC 2.1.2.10). Catalysed by glycine cleavage system T protein (aminomethyltransferase): gcvT (ABHF33_02255).
* 5,10-Methenyltetrahydrofolate => Folinic acid. Folinic acid <=> 5,10-Methenyltetrahydrofolate + H2O (R02300, EC 2.1.2.10). Catalysed by glycine cleavage system T protein (aminomethyltransferase): gcvT.
* 5,10-Methenyltetrahydrofolate => Tetrahydrofolate. 5'-Phosphoribosylglycinamide + 5,10-Methenyltetrahydrofolate + H2O <=> 5'-Phosphoribosyl-N-formylglycinamide + Tetrahydrofolate (R04326, EC 2.1.2.2). Catalysed by phosphoribosylglycinamide formyltransferase 1: purN (ABHF33_14560).
* 10-Formyltetrahydrofolate => Tetrahydrofolate. 10-Formyltetrahydrofolate + H2O <=> Formate + Tetrahydrofolate (R00944, EC 3.5.1.10). Catalysed by formyltetrahydrofolate deformylase: purU (ABHF33_13580).
* 10-Formyltetrahydrofolate <=> Tetrahydrofolate. 10-Formyltetrahydrofolate + 5'-Phosphoribosylglycinamide <=> Tetrahydrofolate + 5'-Phosphoribosyl-N-formylglycinamide (R04325, EC 2.1.2.2). Catalysed by phosphoribosylglycinamide formyltransferase 1: purN.
* 10-Formyltetrahydrofolate <=> Tetrahydrofolate. 10-Formyltetrahydrofolate + 1-(5'-Phosphoribosyl)-5-amino-4-imidazolecarboxamide <=> Tetrahydrofolate + 1-(5'-Phosphoribosyl)-5-formamido-4-imidazolecarboxamide (R04560, EC 2.1.2.3). Catalysed by phosphoribosylaminoimidazolecarboxamide formyltransferase / IMP cyclohydrolase: purH (ABHF33_05975).

Other genes on the map
* gcvP (ABHF33_02245): glycine cleavage system P protein (glycine dehydrogenase) [K00281; EC 1.4.4.2]
* lpdA (ABHF33_02025): dihydrolipoyl dehydrogenase [K00382; EC 1.8.1.4]
* lpdA (ABHF33_11625): dihydrolipoyl dehydrogenase [K00382; EC 1.8.1.4]
* gcvH (ABHF33_02250): glycine cleavage system H protein [K02437]

Modules complete in this genome
* Glycine cleavage system (M00621)
